Organism: Marinobacter guineae. Proteins placed by automatic annotation (unreviewed entries).

Member: chorismate lyase (EC 4.1.3.40). Genes: ubiC (CLH62_13140, A0A2G1VFI6)
  chorismate = 4-hydroxybenzoate + pyruvate [RHEA:16505]
Member: 4-hydroxybenzoate polyprenyltransferase (EC 2.5.1.39). Genes: ubiA (CLH62_13135, A0A2G1VER6)
  all-trans-octaprenyl diphosphate + 4-hydroxybenzoate = 4-hydroxy-3-(all-trans-octaprenyl)benzoate + diphosphate [RHEA:27782]
Member: 2-methoxy-6-polyprenyl-1,4-benzoquinol methylase (EC 2.1.1.201); demethylmenaquinone methyltransferase (EC 2.1.1.163). Genes: ubiE (CLH62_13945, A0A2G1VFA9)
  a 2-methoxy-6-(all-trans-polyprenyl)benzene-1,4-diol + S-adenosyl-L-methionine = a 5-methoxy-2-methyl-3-(all-trans-polyprenyl)benzene-1,4-diol + S-adenosyl-L-homocysteine + H(+) [RHEA:28286]
  a 2-demethylmenaquinol + S-adenosyl-L-methionine = a menaquinol + S-adenosyl-L-homocysteine + H(+) [RHEA:42640]
Member: 4-hydroxy-3-polyprenylbenzoate decarboxylase (EC 4.1.1.98). Genes: ubiD (CLH62_08635, A0A2G1VFW3)
  a 4-hydroxy-3-(all-trans-polyprenyl)benzoate + H(+) = a 2-(all-trans-polyprenyl)phenol + CO2 [RHEA:41680]
Member: 3-demethylubiquinol 3-O-methyltransferase (EC 2.1.1.64); 2-polyprenyl-6-hydroxyphenol methylase (EC 2.1.1.222). Genes: ubiG (CLH62_14465, A0A2G1VDF5)
  a 3-demethylubiquinol + S-adenosyl-L-methionine = a ubiquinol + S-adenosyl-L-homocysteine + H(+) [RHEA:44380]
  a 3-(all-trans-polyprenyl)benzene-1,2-diol + S-adenosyl-L-methionine = a 2-methoxy-6-(all-trans-polyprenyl)phenol + S-adenosyl-L-homocysteine + H(+) [RHEA:31411]
Other members. Genes: CLH62_13000 (A0A2G1VET8), CLH62_13890 (A0A2G1VF75), ubiJ (CLH62_13940, A0A2G1VF85), CLH62_13895 (A0A2G1VF99), ubiB (CLH62_13935, A0A2G1VFA6), ubiK (CLH62_08435, A0A2G1VFR6), ubiT (CLH62_06865, A0A2G1VKL0), ubiU (CLH62_07020, A0A2G1VKM9), ubiV (CLH62_07015, A0A2G1VKR1)

Pathway: ubiquinone biosynthesis (cofactor biosynthesis) in Marinobacter guineae.
